Pathway: Mismatch repair - Mycoplasmopsis gallinacea
KEGG pathway mgb03430
Organism: Mycoplasmopsis gallinacea (Prokaryotes > Bacteria > Mycoplasmatota > Mycoplasmopsis)
The steps and any description are KEGG's general ones. This genome's genes are matched to them by orthology.
Only part of this genome's gene assignments is listed here.
Class: Genetic Information Processing > Replication and repair

## Genes
* VO56_02890: hypothetical protein [K02338; EC 2.7.7.7]
* VO56_00400: hypothetical protein [K02340; EC 2.7.7.7]
